A KEGG organism pathway
Organism: Lonsdalea populi (Prokaryotes > Bacteria > Enterobacteria > Lonsdalea)
Genes are placed on KEGG's reference pathway by orthology. The organism may not use every step.

[Reactions]
- Malonyl-CoA + Acyl-carrier protein => Malonyl-[acyl-carrier protein]. Malonyl-CoA + Acyl-carrier protein <=> CoA + Malonyl-[acyl-carrier protein] (R01626, EC 2.3.1.39). Catalysed by [acyl-carrier-protein] S-malonyltransferase: fabD (I6N93_06655).
- Apo-[acyl-carrier protein] => Acyl-carrier protein. CoA + Apo-[acyl-carrier protein] <=> Adenosine 3',5'-bisphosphate + Acyl-carrier protein (R01625, EC 2.7.8.7). Catalysed by holo-[acyl-carrier protein] synthase: I6N93_12010; enterobactin synthetase component D / holo-[acyl-carrier protein] synthase: I6N93_14780.

[Other genes on the map]
- /: holo-[acyl-carrier protein] synthase [EC:6.3.2.14 2.7.8.7]
- I6N93_03680: phosphopantetheine-containing protein [K02078]
- acpP (I6N93_06665): acyl carrier protein [K02078]
- I6N93_16905: acyl carrier protein [K02078]
- I6N93_16910: acyl carrier protein [K02078]

The pathway described above: Mycolic acid biosynthesis - Lonsdalea populi
KEGG pathway lpop00074
Class: Metabolism > Lipid metabolism
